# Notch signaling pathway - Chlorocebus sabaeus (green monkey)
KEGG pathway csab04330
Organism: Chlorocebus sabaeus (green monkey) (Eukaryotes > Animals > Mammals > Primates)
Genes are placed on KEGG's reference pathway by orthology. The organism may not use every step.
Class: Environmental Information Processing > Signal transduction

[Interactions and regulation (reference wiring, genes placed by orthology)]
RFNG/MFNG/LFNG activates and inhibits NOTCH1 group (NOTCH1, NOTCH2, NOTCH3, NOTCH4).
NOTCH1 group activates DTX4 group (DTX4, DTX1, DTX3, DTX2, DTX3L).
NOTCH1 group is linked to RBPJ/RBPJL via Notch intracellular domain.
RBPJ/RBPJL induces expression of HES1/HES5, PTCRA and HEYL/HEY1/HEY2.
RBPJ/RBPJL binds SNW1.
DLL3/DLL1/DLL4 activates NOTCH1 group.
JAG1/JAG2 activates and inhibits NOTCH1 group.
ADAM17 activates NOTCH1 group.
NUMB/NUMBL inhibits NOTCH1 group.
The complex of APH1B/APH1A + PSEN1/PSEN2 + PSENEN + NCSTN activates NOTCH1 group.
The complex of CREBBP group (CREBBP, EP300, KAT2A, KAT2B) + MAML2/MAML3/MAML1 activates RBPJ/RBPJL.
DVL2/DVL3/DVL1 inhibits NOTCH1 group.
The complex of HDAC1/HDAC2/103239354 [HDAC1_2] + CTBP1/CTBP2 inhibits RBPJ/RBPJL.
HES1 inhibits RBPJ/RBPJL.
The complex of HDAC1/HDAC2/103239354 [HDAC1_2] + TLE4 group (TLE4, TLE1, TLE7, TLE6, TLE2, TLE3) inhibits RBPJ/RBPJL.
The complex of HDAC1/HDAC2/103239354 [HDAC1_2] + CIRSR + NCOR2 inhibits RBPJ/RBPJL.
ATXN1/ATXN1L inhibits RBPJ/RBPJL.

[Genes]
DLL3 (103234675): delta like canonical Notch ligand 3 [K06051]
DLL1 (103240985): delta like canonical Notch ligand 1 [K06051]
DLL4 (103245808): delta like canonical Notch ligand 4 [K06051]
JAG1 (103246494): jagged 1 [K06052]
JAG2 (103229794): jagged 2 [K21635]
RFNG (103243752): RFNG O-fucosylpeptide 3-beta-N-acetylglucosaminyltransferase [K05948; EC 2.4.1.222]
MFNG (103223279): MFNG O-fucosylpeptide 3-beta-N-acetylglucosaminyltransferase [K05948; EC 2.4.1.222]
LFNG (103246864): LFNG O-fucosylpeptide 3-beta-N-acetylglucosaminyltransferase [K05948; EC 2.4.1.222]
NOTCH1 (103239621): notch 1 [K02599]
NOTCH2 (103224078): notch 2 [K20994]
NOTCH3 (103234066): notch 3 [K20995]
NOTCH4 (103221706): notch 4 [K20996]
RBPJ (103246259): recombination signal binding protein for immunoglobulin kappa J region [K06053]
RBPJL (103245400): recombination signal binding protein for immunoglobulin kappa J region like [K06053]
HES1 (103241935): hes family bHLH transcription factor 1 [K06054]
HES5 (103225755): hes family bHLH transcription factor 5 [K06055]
HEYL (103225053): hes related family bHLH transcription factor with YRPW motif-like [K09091]
HEY1 (103237011): hes related family bHLH transcription factor with YRPW motif 1 [K09091]
HEY2 (103240422): hes related family bHLH transcription factor with YRPW motif 2 [K09091]
PTCRA (103221488): pre T-cell antigen receptor alpha [K06056]
DVL2 (103242279): dishevelled segment polarity protein 2 [K02353]
DVL3 (103221145): dishevelled segment polarity protein 3 [K02353]
DVL1 (103225806): dishevelled segment polarity protein 1 [K02353]
NUMB (103229304): NUMB, endocytic adaptor protein [K06057]
NUMBL (103235508): NUMB like, endocytic adaptor protein [K06057]
DTX4 (103234982): deltex E3 ubiquitin ligase 4 [K06058; EC 2.3.2.27]
DTX1 (103239159): deltex E3 ubiquitin ligase 1 [K06058; EC 2.3.2.27]
DTX3 (103238581): deltex E3 ubiquitin ligase 3 [K06058; EC 2.3.2.27]
DTX2 (103246668): deltex E3 ubiquitin ligase 2 [K06058; EC 2.3.2.27]
DTX3L (103228182): deltex E3 ubiquitin ligase 3L [K06058; EC 2.3.2.27]
ADAM17 (103220846): ADAM metallopeptidase domain 17 [K06059; EC 3.4.24.86]
PSEN1 (103229302): presenilin 1 [K04505; EC 3.4.23.-]
PSEN2 (103229985): presenilin 2 [K04522; EC 3.4.23.-]
PSENEN (103234532): presenilin enhancer gamma-secretase subunit [K06170]
NCSTN (103223723): nicastrin [K06171]
APH1B (103245510): aph-1 homolog B, gamma-secretase subunit [K06172]
APH1A (103247187): aph-1 homolog A, gamma-secretase subunit [K06172]
MAML2 (103248288): mastermind like transcriptional coactivator 2 [K06061]
MAML3 (103236289): mastermind like transcriptional coactivator 3 [K06061]
MAML1 (103245110): mastermind like transcriptional coactivator 1 [K06061]
CREBBP (103231770): CREB binding protein [K04498; EC 2.3.1.48]
EP300 (103223371): E1A binding protein p300 [K04498; EC 2.3.1.48]
KAT2A (103243423): lysine acetyltransferase 2A [K06062; EC 2.3.1.48]
KAT2B (103241748): lysine acetyltransferase 2B [K06062; EC 2.3.1.48]
SNW1 (103229400): SNW domain containing 1 [K06063]
CTBP1 (103246496): C-terminal binding protein 1 [K04496; EC 1.1.1.428]
CTBP2 (103216670): C-terminal binding protein 2 [K04496; EC 1.1.1.428]
TLE4 (103219631): transducin like enhancer of split 4 [K04497]
TLE1 (103219643): transducin like enhancer of split 1 [K04497]
TLE7 (103233538): transducin-like enhancer protein 2 [K04497]
TLE6 (103233664): transducin like enhancer of split 6 [K04497]
TLE2 (103234327): transducin like enhancer of split 2 [K04497]
TLE3 (103245399): transducin like enhancer of split 3 [K04497]
NCOR2 (103239348): nuclear receptor corepressor 2 [K06065]
CIRSR (103217351): corepressor interacting with RBPJ, 1 [K06066]
HDAC1 (103225192): histone deacetylase 1 [K06067; EC 3.5.1.98]
HDAC2 (103240535): histone deacetylase 2 [K06067; EC 3.5.1.98]
103239354: histone deacetylase 1-like [K06067; EC 3.5.1.98]
ATXN1 (103222118): ataxin 1 [K23616]
ATXN1L (103233181): ataxin 1 like [K23616]
